L-leucine biosynthesis in Chamaesiphon minutus PCC 6605

Class: Amino-acid biosynthesis. Proteins placed by automatic annotation (unreviewed entries).

Sub-pathway: L-leucine from 3-methyl-2-oxobutanoate
Step 1 of 4: 2-isopropylmalate synthase (EC 2.3.3.13). Genes: leuA (Cha6605_3165, K9UIZ7)
  3-methyl-2-oxobutanoate + acetyl-CoA + H2O = (2S)-2-isopropylmalate + CoA + H(+) [RHEA:21524]
Step 2 of 4: 3-isopropylmalate dehydratase (EC 4.2.1.33). Genes: leuC (Cha6605_3345, K9UGX0), Cha6605_3350 (K9UGX4)
  (2R,3S)-3-isopropylmalate = (2S)-2-isopropylmalate [RHEA:32287]
Step 3 of 4: 3-isopropylmalate dehydrogenase (EC 1.1.1.85). Genes: leuB (Cha6605_4230, K9UJ89)
  (2R,3S)-3-isopropylmalate + NAD(+) = 4-methyl-2-oxopentanoate + CO2 + NADH [RHEA:32271]
